Purine metabolism - Achromobacter mucicolens
KEGG pathway amui00230
Organism: Achromobacter mucicolens (Prokaryotes > Bacteria > Betaproteobacteria > Achromobacter)
Projected from a reference pathway through KEGG orthologs, so not all of it need apply to this organism.
Only part of this genome's gene assignments is listed here.
Class: Metabolism > Nucleotide metabolism

## De novo purine biosynthesis, PRPP + glutamine => IMP (module M00048, complete in this genome)
(1) 5-Phospho-alpha-D-ribose 1-diphosphate + L-Glutamine => 5-Phosphoribosylamine. 5-Phosphoribosylamine + Diphosphate + L-Glutamate <=> L-Glutamine + 5-Phospho-alpha-D-ribose 1-diphosphate + H2O (R01072, EC 2.4.2.14). Catalysed by amidophosphoribosyltransferase: purF (PE062_07680).
(2) 5-Phosphoribosylamine => 5'-Phosphoribosylglycinamide. ATP + 5-Phosphoribosylamine + Glycine <=> ADP + Orthophosphate + 5'-Phosphoribosylglycinamide (R04144, EC 6.3.4.13). Catalysed by phosphoribosylamine---glycine ligase: purD (PE062_05200).
(3) 5'-Phosphoribosylglycinamide => 5'-Phosphoribosyl-N-formylglycinamide. 10-Formyltetrahydrofolate + 5'-Phosphoribosylglycinamide <=> Tetrahydrofolate + 5'-Phosphoribosyl-N-formylglycinamide (R04325, EC 2.1.2.2). Catalysed by phosphoribosylglycinamide formyltransferase 1: purN (PE062_12545). Alternatively: Formate + ATP + 5'-Phosphoribosylglycinamide <=> ADP + Orthophosphate + 5'-Phosphoribosyl-N-formylglycinamide (R06974, EC 6.3.1.21). Catalysed by phosphoribosylglycinamide formyltransferase 2: purT (PE062_22160).
(4) 5'-Phosphoribosyl-N-formylglycinamide => 2-(Formamido)-N1-(5'-phosphoribosyl)acetamidine. ATP + 5'-Phosphoribosyl-N-formylglycinamide + L-Glutamine + H2O <=> ADP + Orthophosphate + 2-(Formamido)-N1-(5'-phosphoribosyl)acetamidine + L-Glutamate (R04463, EC 6.3.5.3). Catalysed by phosphoribosylformylglycinamidine synthase: purL (PE062_11965).
(5) 2-(Formamido)-N1-(5'-phosphoribosyl)acetamidine => Aminoimidazole ribotide. ATP + 2-(Formamido)-N1-(5'-phosphoribosyl)acetamidine <=> ADP + Orthophosphate + Aminoimidazole ribotide (R04208, EC 6.3.3.1). Catalysed by phosphoribosylformylglycinamidine cyclo-ligase: purM (PE062_01055).
(6) Aminoimidazole ribotide => 5-Carboxyamino-1-(5-phospho-D-ribosyl)imidazole. ATP + Aminoimidazole ribotide + HCO3- <=> ADP + Orthophosphate + 5-Carboxyamino-1-(5-phospho-D-ribosyl)imidazole (R07404, EC 6.3.4.18). Catalysed by 5-(carboxyamino)imidazole ribonucleotide synthase: PE062_16900.
(7) 5-Carboxyamino-1-(5-phospho-D-ribosyl)imidazole <=> 1-(5-Phospho-D-ribosyl)-5-amino-4-imidazolecarboxylate (R07405, EC 5.4.99.18). Catalysed by 5-(carboxyamino)imidazole ribonucleotide mutase: purE (PE062_16905).
(8) 1-(5-Phospho-D-ribosyl)-5-amino-4-imidazolecarboxylate <=> 1-(5'-Phosphoribosyl)-5-amino-4-(N-succinocarboxamide)-imidazole. Reaction R04591.
(9) 1-(5'-Phosphoribosyl)-5-amino-4-(N-succinocarboxamide)-imidazole <=> 1-(5'-Phosphoribosyl)-5-amino-4-imidazolecarboxamide. 1-(5'-Phosphoribosyl)-5-amino-4-(N-succinocarboxamide)-imidazole <=> Fumarate + 1-(5'-Phosphoribosyl)-5-amino-4-imidazolecarboxamide (R04559, EC 4.3.2.2). Catalysed by adenylosuccinate lyase: purB (PE062_04640).
(10) 1-(5'-Phosphoribosyl)-5-amino-4-imidazolecarboxamide => 1-(5'-Phosphoribosyl)-5-formamido-4-imidazolecarboxamide. 10-Formyltetrahydrofolate + 1-(5'-Phosphoribosyl)-5-amino-4-imidazolecarboxamide <=> Tetrahydrofolate + 1-(5'-Phosphoribosyl)-5-formamido-4-imidazolecarboxamide (R04560, EC 2.1.2.3). Catalysed by phosphoribosylaminoimidazolecarboxamide formyltransferase / IMP cyclohydrolase: purH (PE062_01470).
(11) 1-(5'-Phosphoribosyl)-5-formamido-4-imidazolecarboxamide <=> IMP. IMP + H2O <=> 1-(5'-Phosphoribosyl)-5-formamido-4-imidazolecarboxamide (R01127, EC 3.5.4.10). Catalysed by phosphoribosylaminoimidazolecarboxamide formyltransferase / IMP cyclohydrolase: purH.

## Adenine ribonucleotide biosynthesis, IMP => ADP,ATP (module M00049, complete in this genome)
(1) IMP => N6-(1,2-Dicarboxyethyl)-AMP. GTP + IMP + L-Aspartate <=> GDP + Orthophosphate + N6-(1,2-Dicarboxyethyl)-AMP (R01135, EC 6.3.4.4). Catalysed by adenylosuccinate synthase: PE062_05540.
(2) N6-(1,2-Dicarboxyethyl)-AMP => AMP. N6-(1,2-Dicarboxyethyl)-AMP <=> Fumarate + AMP (R01083, EC 4.3.2.2). Catalysed by adenylosuccinate lyase: purB.
(3) AMP <=> ADP. ATP + AMP <=> 2 ADP (R00127, EC 2.7.4.3). Catalysed by adenylate kinase: adk (PE062_12820).
(4) ADP <=> ATP. ATP + NDP <=> ADP + Nucleoside triphosphate (R00331, EC 2.7.4.6). Catalysed by nucleoside-diphosphate kinase: ndk (PE062_05470).

## Adenine ribonucleotide degradation, AMP => Urate (module M00958, partly present)
(1) AMP => IMP. Reaction R00181.
(2) IMP => Inosine. IMP + H2O <=> Inosine + Orthophosphate (R01126, EC 3.1.3.5). Catalysed by 5'/3'-nucleotidase: surE (PE062_08955).
(3) From the substrate of step 1: AMP => Adenosine. AMP + H2O <=> Adenosine + Orthophosphate (R00183, EC 3.1.3.5). Catalysed by 5'/3'-nucleotidase: surE.
(4) Adenosine => Inosine. Adenosine + H2O <=> Inosine + Ammonia (R01560, EC 3.5.4.4). Catalysed by purine-nucleoside/S-methyl-5'-thioadenosine phosphorylase / adenosine deaminase: pgeF (PE062_03560).
(5) Inosine <=> Hypoxanthine. Inosine + Orthophosphate <=> Hypoxanthine + alpha-D-Ribose 1-phosphate (R01863, EC 2.4.2.1). Catalysed by purine-nucleoside/S-methyl-5'-thioadenosine phosphorylase / adenosine deaminase: pgeF.
(6) Hypoxanthine => Xanthine. Hypoxanthine + NAD+ + H2O <=> Xanthine + NADH + H+ (R01768, EC 1.17.1.4). Catalysed by xanthine dehydrogenase YagS FAD-binding subunit: PE062_18395; xanthine dehydrogenase YagT iron-sulfur-binding subunit: paoA (PE062_18400).
(7) Xanthine => Urate. Xanthine + NAD+ + H2O <=> Urate + NADH + H+ (R02103, EC 1.17.1.4). Catalysed by xanthine dehydrogenase YagS FAD-binding subunit: PE062_18395; xanthine dehydrogenase YagT iron-sulfur-binding subunit: paoA.

## Guanine ribonucleotide biosynthesis, IMP => GDP,GTP (module M00050, partly present)
(1) IMP => Xanthosine 5'-phosphate. IMP + NAD+ + H2O <=> Xanthosine 5'-phosphate + NADH + H+ (R01130, EC 1.1.1.205). Catalysed by IMP dehydrogenase: guaB (PE062_11625).
(2) Xanthosine 5'-phosphate => GMP. Reaction R01230 or R01231.
(3) GMP <=> GDP. ATP + GMP <=> ADP + GDP (R00332, EC 2.7.4.8). Catalysed by guanylate kinase: gmk (PE062_09160).
(4) GDP <=> GTP. ATP + GDP <=> ADP + GTP (R00330, EC 2.7.4.6). Catalysed by nucleoside-diphosphate kinase: ndk.

## Guanine ribonucleotide degradation, GMP => Urate (module M00959, partly present)
(1) GMP => Guanosine. GMP + H2O <=> Guanosine + Orthophosphate (R01227, EC 3.1.3.5). Catalysed by 5'/3'-nucleotidase: surE.
(2) Guanosine <=> Guanine. Guanosine + Orthophosphate <=> Guanine + alpha-D-Ribose 1-phosphate (R02147, EC 2.4.2.1). Catalysed by purine-nucleoside/S-methyl-5'-thioadenosine phosphorylase / adenosine deaminase: pgeF.
(3) Guanine => Xanthine. Reaction R01676.
(4) Xanthine => Urate. Reaction R02103 (PE062_18395, paoA), as in step 7 of module M00958.

## Further reactions
  Adenine => Hypoxanthine. Adenine + H2O <=> Hypoxanthine + Ammonia (R01244, EC 3.5.4.2). Catalysed by adenine deaminase: PE062_13645.
  dAMP <=> dADP. ATP + dAMP <=> ADP + dADP (R01547, EC 2.7.4.3). Catalysed by adenylate kinase: adk.
  dADP <=> dATP. ATP + dADP <=> ADP + dATP (R01137, EC 2.7.4.6). Catalysed by nucleoside-diphosphate kinase: ndk.
  dAMP <=> Deoxyadenosine. dAMP + H2O <=> Deoxyadenosine + Orthophosphate (R02088, EC 3.1.3.5). Catalysed by 5'/3'-nucleotidase: surE.
  Adenosine <=> AMP. ATP + Adenosine <=> ADP + AMP (R00185, EC 2.7.1.20). Catalysed by adenosine kinase: PE062_26720.
  Adenosine <=> Adenine. Adenosine + Orthophosphate <=> Adenine + alpha-D-Ribose 1-phosphate (R01561, EC 2.4.2.1). Catalysed by purine-nucleoside/S-methyl-5'-thioadenosine phosphorylase / adenosine deaminase: pgeF.
  Xanthosine 5'-phosphate => Xanthosine. Xanthosine 5'-phosphate + H2O <=> Xanthosine + Orthophosphate (R02719, EC 3.1.3.5). Catalysed by 5'/3'-nucleotidase: surE.
  3',5'-Cyclic AMP => AMP. 3',5'-Cyclic AMP + H2O <=> AMP (R00191, EC 3.1.4.53). Catalysed by 3',5'-cyclic-AMP phosphodiesterase: cpdA (PE062_24860).
  ATP => dATP. ATP + Formate <=> dATP + CO2 + H2O (R11634, EC 1.1.98.6). Catalysed by ribonucleoside-triphosphate reductase (formate): PE062_11195.
  dGDP <=> dGTP. ATP + dGDP <=> ADP + dGTP (R01857, EC 2.7.4.6). Catalysed by nucleoside-diphosphate kinase: ndk.
  dGTP => dGMP. dGTP + H2O <=> dGMP + Diphosphate (R01855, EC 3.6.1.-). Catalysed by XTP/dITP diphosphohydrolase: rdgB (PE062_09220).
  dGMP <=> Deoxyguanosine. dGMP + H2O <=> Deoxyguanosine + Orthophosphate (R01968, EC 3.1.3.5). Catalysed by 5'/3'-nucleotidase: surE.
  dGMP <=> dGDP. ATP + dGMP <=> ADP + dGDP (R02090, EC 2.7.4.8). Catalysed by guanylate kinase: gmk.
  N6-Succino-2-amino-2'-deoxyadenylate => dZMP. N6-Succino-2-amino-2'-deoxyadenylate <=> dZMP + Fumarate (R12851, EC 4.3.2.2). Catalysed by adenylosuccinate lyase: purB.
  dZMP => dZDP. dZMP + ATP <=> dZDP + ADP (R12852, EC 2.7.4.8). Catalysed by guanylate kinase: gmk.
  dZDP => dZTP. dZDP + ATP <=> dZTP + ADP (R12853, EC 2.7.4.6). Catalysed by nucleoside-diphosphate kinase: ndk.
  GTP => Guanosine 3'-diphosphate 5'-triphosphate. ATP + GTP <=> AMP + Guanosine 3'-diphosphate 5'-triphosphate (R00429, EC 2.7.6.5). Catalysed by GTP pyrophosphokinase: PE062_02895; GTP diphosphokinase / guanosine-3',5'-bis(diphosphate) 3'-diphosphatase: PE062_09150.
  Guanosine 3'-diphosphate 5'-triphosphate <=> Guanosine 3',5'-bis(diphosphate). Guanosine 3'-diphosphate 5'-triphosphate + H2O <=> Guanosine 3',5'-bis(diphosphate) + Orthophosphate (R03409, EC 3.6.1.11, 3.6.1.40). Catalysed by exopolyphosphatase / guanosine-5'-triphosphate,3'-diphosphate pyrophosphatase: ppx (PE062_16565).
  Guanosine 3',5'-bis(diphosphate) <=> GDP. Guanosine 3',5'-bis(diphosphate) + H2O <=> GDP + Diphosphate (R00336, EC 3.1.7.2). Catalysed by GTP diphosphokinase / guanosine-3',5'-bis(diphosphate) 3'-diphosphatase: PE062_09150.
  GTP => dGTP. GTP + Formate <=> dGTP + CO2 + H2O (R11633, EC 1.1.98.6). Catalysed by ribonucleoside-triphosphate reductase (formate): PE062_11195.
  IDP <=> ITP. ATP + IDP <=> ADP + ITP (R00722, EC 2.7.4.6). Catalysed by nucleoside-diphosphate kinase: ndk.
  ITP => IMP. ITP + H2O <=> IMP + Diphosphate (R00720, EC 3.6.1.66). Catalysed by XTP/dITP diphosphohydrolase: rdgB.
  alpha-D-Ribose 1-phosphate <=> D-Ribose 5-phosphate (R01057, EC 5.4.2.2). Catalysed by phosphomannomutase / phosphoglucomutase: PE062_14425.
  XTP => Xanthosine 5'-phosphate. XTP + H2O <=> Xanthosine 5'-phosphate + Diphosphate (R02720, EC 3.6.1.66). Catalysed by XTP/dITP diphosphohydrolase: rdgB.
  dIDP <=> dITP. ATP + dIDP <=> ADP + dITP (R03530, EC 2.7.4.6). Catalysed by nucleoside-diphosphate kinase: ndk.
  dITP => 2'-Deoxyinosine 5'-phosphate. dITP + H2O <=> 2'-Deoxyinosine 5'-phosphate + Diphosphate (R03531, EC 3.6.1.66). Catalysed by XTP/dITP diphosphohydrolase: rdgB.
  3'-AMP => Adenosine. 3'-AMP + H2O <=> Adenosine + Orthophosphate (R01562, EC 3.1.3.6). Catalysed by 5'/3'-nucleotidase: surE.
  Guanosine 3'-phosphate => Guanosine. Guanosine 3'-phosphate + H2O <=> Guanosine + Orthophosphate (R02148, EC 3.1.3.6). Catalysed by 5'/3'-nucleotidase: surE.
  Sulfate => Adenylyl sulfate. ATP + Sulfate <=> Diphosphate + Adenylyl sulfate (R00529, EC 2.7.7.4). Catalysed by sulfate adenylyltransferase subunit 2: cysD (PE062_03895).

## Modules complete in this genome
  De novo purine biosynthesis, PRPP + glutamine => IMP (M00048)
  Adenine ribonucleotide biosynthesis, IMP => ADP,ATP (M00049)
